Clusters of the STRING functional association network
Organism: Kosakonia radicincitans
Each line gives the genes, then the name.

APG16066.1, APG16067.1, APG16309.1, A3780_10760, APG18184.1, APG18236.1, lrhA, APG19676.1 -> LysR substrate binding domain
APG16065.1, APG16318.1, gcvA-2, APG17056.1, APG17070.1, APG18214.1, A3780_13665, APG19480.1, APG19548.1, APG19718.1 -> LysR substrate binding domain
APG16318.1, APG17056.1, APG17070.1, APG19548.1, APG19718.1 -> LysR substrate binding domain
APG16237.1, APG16734.1, APG18211.1, APG19121.1, APG19188.1, APG19701.1, APG20558.1 -> LysR substrate binding domain
APG16969.1, APG16970.1, APG18363.1, APG18364.1, APG18371.1, APG18375.1 -> Mixed, incl. Pyridine nucleotide-disulphide oxidoreductase, and Endoribonuclease L-PSP
APG18145.1, APG18146.1, A3780_19185, APG19582.1, APG19583.1, APG20002.1 -> Mixed, incl. Putative inner membrane exporter, YdcZ , and Protein glycosylation
APG18029.1, APG18030.1, APG18031.1, APG19123.1, cysZ, srkA, ilvY -> Mixed, incl. Sulfate transport, and Serine/threonine-protein kinase
APG16051.1, APG20904.1, APG16306.1, APG16307.1, APG16308.1, APG16319.1, APG16897.1, APG17559.1, APG18368.1, APG18884.1, APG18885.1, APG19062.1, mgrA, APG19064.1 -> Mixed, incl. Methylglyoxal metabolic process, and Glutathione S-transferase, N-terminal domain
APG16051.1, APG20904.1, APG16897.1, APG17559.1, APG19062.1, mgrA, APG19064.1 -> Mixed, incl. Protein of unknown function (DUF2502), and Thiamine pyrophosphate enzyme, central domain
APG16306.1, APG16307.1, APG16308.1, APG16319.1, APG18368.1, APG18884.1, APG18885.1 -> Mixed, incl. Ketone catabolic process, and Glutathione S-transferase, N-terminal domain
APG16768.1, APG16769.1, APG20939.1, APG16770.1, APG16771.1 -> Mixed, incl. Proteasome subunit, and Glutamate-cysteine ligase activity
APG16939.1, APG16940.1, APG16941.1, APG16942.1, APG16944.1, APG16945.1, APG16952.1, APG16953.1, APG16954.1, APG16955.1, APG16956.1, APG16957.1, APG16958.1, APG16962.1, APG16963.1, APG16964.1, APG16965.1, APG16966.1, APG16967.1, APG16968.1, APG20946.1, APG19274.1, APG21062.1, APG19281.1, APG19285.1, APG19286.1, APG19287.1, APG19288.1, APG19289.1, APG19294.1, APG19295.1, APG19296.1, APG19297.1, APG19298.1, APG19299.1, APG19996.1, APG19997.1, APG19999.1, APG20000.1, APG20001.1, APG20004.1, APG20005.1, APG20006.1, APG20007.1, APG21095.1, APG20009.1, APG20010.1, A3780_21520, APG20015.1, APG20016.1, APG20017.1, APG20018.1, APG20019.1, APG20022.1, APG20694.1 -> Mixed, incl. Viral process, and Phage P2 GpU
APG16939.1, APG16940.1, APG16941.1, APG16942.1, APG16944.1, APG16945.1, APG16952.1, APG16953.1, APG16954.1, APG16955.1, APG16956.1, APG16957.1, APG16958.1, APG16962.1, APG16963.1, APG16964.1, APG16965.1, APG16966.1, APG16967.1, APG16968.1, APG20946.1, APG19281.1, APG19285.1, APG19286.1, APG19287.1, APG19288.1, APG19289.1, APG19294.1, APG19295.1, APG19296.1, APG19298.1, APG19299.1, APG19996.1, APG19997.1, APG19999.1, APG20000.1, APG20001.1, APG20004.1, APG20005.1, APG20006.1, APG20007.1, APG21095.1, APG20009.1, APG20010.1, A3780_21520, APG20015.1, APG20016.1, APG20017.1, APG20694.1 -> Mixed, incl. Viral process, and Phage P2 GpU
APG16942.1, APG16944.1, APG16945.1, APG16952.1, APG16953.1, APG16954.1, APG16955.1, APG16956.1, APG16957.1, APG16958.1, APG16962.1, APG16963.1, APG16964.1, APG16965.1, APG16966.1, APG16967.1, APG16968.1, APG20946.1, APG19281.1, APG19285.1, APG19286.1, APG19287.1, APG19288.1, APG19289.1, APG19294.1, APG19295.1, APG19296.1, APG19298.1, APG19299.1, APG19996.1, APG19997.1, APG19999.1, APG20000.1, APG20001.1, APG20009.1, APG20010.1, A3780_21520, APG20015.1, APG20016.1, APG20017.1, APG20694.1 -> Mixed, incl. Virion assembly, and Phage P2 GpU
APG16944.1, APG16945.1, APG20946.1, APG19281.1, APG19285.1, APG19286.1, APG19287.1, APG19288.1, APG19289.1, APG19996.1, APG19997.1, APG19999.1, APG20000.1, APG20001.1, APG20009.1, APG20010.1, A3780_21520, APG20015.1, APG20016.1, APG20017.1, APG20694.1 -> Mixed, incl. Virion assembly, and Phage P2 GpU
APG19281.1, APG19285.1, APG19286.1, APG19287.1, APG19288.1, APG19289.1, APG19996.1, APG19997.1, APG19999.1, APG20000.1, APG20001.1, APG20694.1 -> Mostly uncharacterized, incl. Phage Tail Protein X, and Phage P2 GpU
APG19281.1, APG19286.1, APG19287.1, APG19288.1, APG19289.1 -> Mixed, incl. Phage Tail Protein X, and Baseplate J-like protein
APG19996.1, APG19997.1, APG19999.1, APG20000.1, APG20001.1 -> Mixed, incl. Phage P2 GpU, and Phage tail tube protein FII
APG20009.1, APG20010.1, A3780_21520, APG20015.1, APG20016.1, APG20017.1 -> Virion assembly, and Phage major capsid protein, P2 family
APG16942.1, APG16952.1, APG16953.1, APG16954.1, APG16955.1, APG16956.1, APG16957.1, APG16958.1, APG16962.1, APG16963.1, APG16964.1, APG16965.1, APG16966.1, APG16967.1, APG16968.1, APG19294.1, APG19295.1, APG19296.1, APG19298.1, APG19299.1 -> Mixed, incl. Virion assembly, and Phage tail assembly chaperone proteins, E, or 41 or 14
APG16952.1, APG16953.1, APG16954.1, APG16955.1, APG16956.1, APG19294.1, APG19295.1, APG19296.1, APG19298.1, APG19299.1 -> Mixed, incl. Phage P2 GpU, and Baseplate J-like protein
APG16952.1, APG16953.1, APG16954.1, APG16955.1, APG16956.1 -> Mixed, incl. Baseplate J-like protein, and Phage tail protein (Tail_P2_I)
APG19294.1, APG19295.1, APG19296.1, APG19298.1, APG19299.1 -> Mixed, incl. Phage P2 GpU, and Phage tail tube protein FII
APG16942.1, APG16957.1, APG16958.1, APG16962.1, APG16963.1, APG16964.1, APG16965.1, APG16966.1, APG16967.1, APG16968.1 -> Mixed, incl. Virion assembly, and Phage portal protein
APG16964.1, APG16965.1, APG16966.1, APG16967.1, APG16968.1 -> Virion assembly, and Phage portal protein
APG20004.1, APG20005.1, APG20006.1, APG20007.1, APG21095.1 -> Mixed, incl. Baseplate J-like protein, and Phage tail protein (Tail_P2_I)
mrcB, pbpC, APG19208.1, mrcA, rraA, ftsN -> Transglycosylase, and Enzyme inhibitor activity
APG19276.1, APG19277.1, APG19278.1, APG19279.1, APG19282.1, APG19283.1, APG19284.1 -> Mixed, incl. Bacteriophage holin family HP1, and Family of unknown function (DUF5347)
APG16971.1, APG16972.1, APG20023.1, APG20024.1, APG20025.1, APG20028.1 -> Mixed, incl. Protein of unknown function (DUF2732), and Family of unknown function (DUF5347)
APG16949.1, APG16950.1, APG16951.1, APG16959.1, APG16960.1, APG16961.1 -> Mixed, incl. Antimicrobial, and Caudovirales tail fibre assembly protein, lambda gpK
APG16279.1, APG16280.1, APG16281.1, APG16283.1, APG16284.1 -> Protein of unknown function (DUF2589)   , and Antimicrobial
APG16973.1, APG20948.1, APG16974.1, APG16975.1, APG21067.1, APG19327.1, APG19789.1, APG19818.1, APG20771.1, dapF, APG20773.1, xerC -> Mixed, incl. Pfam phage integrase family, and Anion-transporting ATPase
APG16975.1, APG19789.1, APG19818.1, APG20771.1, dapF, APG20773.1, xerC -> Pfam phage integrase family, and Phenazine biosynthesis-like protein
APG17639.1, minC, minD, minE, rodZ, APG20162.1, APG20163.1, mreD, mreC, APG20166.1, APG20518.1, APG20841.1 -> Mixed, incl. Maf-like protein, and Regulation of cell cycle
APG20020.1, APG20021.1, APG20026.1, APG20027.1, APG20029.1 -> Mixed, incl. NAD catabolic process, and Bacteriophage CI repressor C-terminal domain
APG19473.1, APG19474.1, APG19475.1, APG19476.1, APG19478.1, APG19780.1, APG19781.1, APG19827.1, APG19828.1, APG19829.1, APG19830.1, APG21088.1, APG19831.1, APG19832.1, APG19837.1, APG19838.1, APG19839.1, APG19840.1, APG21089.1, APG19841.1, APG19843.1, APG19844.1, APG19845.1, APG19846.1, APG19847.1, APG19848.1, APG19849.1, APG19850.1, APG21090.1, APG19851.1, APG19852.1, APG19853.1, APG19854.1, traD, APG19856.1, APG19857.1, APG21091.1, APG19858.1, APG19859.1, APG19860.1, APG19861.1, APG19876.1, APG19878.1, APG19880.1, APG19881.1, APG19882.1, APG19883.1, APG19884.1, APG19885.1, APG19887.1 -> Mostly uncharacterized, incl. Defense response, and DNA integration
APG19780.1, APG19781.1, APG19827.1, APG19828.1, APG19829.1, APG19830.1, APG21088.1, APG19831.1, APG19832.1, APG19837.1, APG19838.1, APG19839.1, APG19840.1, APG21089.1, APG19841.1, APG19843.1, APG19844.1, APG19845.1, APG19846.1, APG19847.1, APG19848.1, APG19849.1, APG19850.1, APG21090.1, APG19851.1, APG19852.1, APG19853.1, APG19854.1, traD, APG19856.1, APG19857.1, APG21091.1, APG19858.1, APG19859.1, APG19860.1, APG19861.1, APG19876.1, APG19878.1, APG19880.1, APG19881.1, APG19882.1, APG19883.1, APG19884.1, APG19885.1, APG19887.1 -> Mostly uncharacterized, incl. Defense response, and DNA integration
APG19780.1, APG19781.1, APG19837.1, APG19838.1, APG19839.1, APG19840.1, APG21089.1, APG19841.1, APG19843.1, APG19844.1, APG19845.1, APG19846.1, APG19847.1, APG19848.1, APG19849.1, APG19850.1, APG21090.1, APG19851.1, APG19852.1, APG19853.1, APG19854.1, traD, APG19856.1, APG19857.1, APG21091.1, APG19858.1, APG19859.1, APG19860.1, APG19861.1, APG19876.1, APG19878.1, APG19880.1, APG19881.1, APG19882.1, APG19883.1, APG19884.1, APG19885.1, APG19887.1 -> Mostly uncharacterized, incl. Defense response, and DNA integration
APG19780.1, APG19781.1, APG19837.1, APG19839.1, APG19840.1, APG21089.1, APG19843.1, APG19844.1, APG19845.1, APG19846.1, APG19847.1, APG19848.1, APG19849.1, APG19850.1, APG21090.1, APG19851.1, APG19852.1, APG19853.1, APG19854.1, traD, APG19856.1, APG19857.1, APG21091.1, APG19858.1, APG19859.1, APG19860.1, APG19861.1, APG19876.1, APG19878.1, APG19880.1, APG19882.1, APG19885.1, APG19887.1 -> Mostly uncharacterized, incl. Defense response, and DNA integration
APG19780.1, APG19781.1, APG19837.1, APG19839.1, APG19840.1, APG21089.1, APG19843.1, APG19844.1, APG19845.1, APG19846.1, APG19847.1, APG19848.1, APG19849.1, APG19850.1, APG21090.1, APG19851.1, APG19852.1, APG19854.1, traD, APG19858.1, APG19859.1, APG19860.1, APG19876.1, APG19878.1, APG19880.1, APG19882.1, APG19885.1, APG19887.1 -> Mostly uncharacterized, incl. DNA integration, and Peptidoglycan muralytic activity
